IMP biosynthesis via salvage pathway in Stemphylium lycopersici

Class: Purine metabolism. Proteins placed by automatic annotation (unreviewed entries).

Other members. Genes: DDE83_000989 (A0A364NE40)
